Organism: Rattus norvegicus (translated from human by orthology)
Evidence: text mining, prediction, high-throughput screens or automatic expansion of pathway diagrams; not curated as such by hand

Text-mined or predicted regulation:
1. Esr2 induces transcription of [this gene product] [ExTRI; PMID 22820289]
2. Transcription factors without a cited paper, each regulates transcription of [this gene product]: A0A8I5ZMQ8 [ARACNe-GTEx, PAZAR, DoRothEA confidence D]; A0A8I5ZPH2 [ReMap, DoRothEA confidence D]; Hnf4a, Mitf [PAZAR, DoRothEA confidence D]; Hsf1 [ENCODE-proximal]

Target: A0A8I5ZKD8
Identifier: A0A8I5ZKD8